Calvin cycle in Pleomorphomonas diazotrophica

Class: Carbohydrate biosynthesis. Proteins placed by automatic annotation (unreviewed entries).

Member: fructose-bisphosphate aldolase (EC 4.1.2.13). Genes: CXZ10_06370 (A0A1I4Q424)
  beta-D-fructose 1,6-bisphosphate = D-glyceraldehyde 3-phosphate + dihydroxyacetone phosphate [RHEA:14729]
